Glutathione metabolism in Bradyrhizobium amphicarpaeae

Class: Sulfur metabolism. Proteins placed by automatic annotation (unreviewed entries).

Member: gamma-glutamyltransferase (EC 2.3.2.2); glutathione gamma-glutamate hydrolase (EC 3.4.19.13). Genes: ggt (CIT40_32560, A0A2U8Q2V1)
  an N-terminal (5-L-glutamyl)-[peptide] + an alpha-amino acid = 5-L-glutamyl amino acid + an N-terminal L-alpha-aminoacyl-[peptide] [RHEA:23904]
  glutathione + H2O = L-cysteinylglycine + L-glutamate [RHEA:28807]
  an S-substituted glutathione + H2O = an S-substituted L-cysteinylglycine + L-glutamate [RHEA:59468]
Member: glutathione gamma-glutamate hydrolase (EC 3.4.19.13); gamma-glutamyltransferase (EC 2.3.2.2). Genes: ggt (CIT40_06520, A0A2U8PPH2)
  an S-substituted glutathione + H2O = an S-substituted L-cysteinylglycine + L-glutamate [RHEA:59468]
  glutathione + H2O = L-cysteinylglycine + L-glutamate [RHEA:28807]
  an N-terminal (5-L-glutamyl)-[peptide] + an alpha-amino acid = 5-L-glutamyl amino acid + an N-terminal L-alpha-aminoacyl-[peptide] [RHEA:23904]
